Acarbose and validamycin biosynthesis - Pseudomonas maumuensis
KEGG pathway pmam00525
Organism: Pseudomonas maumuensis (Prokaryotes > Bacteria > other Gammaproteobacteria > Pseudomonas)
Derived from the reference map by orthology, which does not show that the pathway is active here.
Class: Metabolism > Biosynthesis of other secondary metabolites

Reactions:
* D-Glucose 1-phosphate => dTDP-glucose. dTTP + D-Glucose 1-phosphate <=> Diphosphate + dTDP-glucose (R02328, EC 2.7.7.24). Catalysed by glucose-1-phosphate thymidylyltransferase: rfbA (KSS90_24250).
* dTDP-glucose => dTDP-4-oxo-6-deoxy-D-glucose. dTDP-glucose <=> dTDP-4-oxo-6-deoxy-D-glucose + H2O (R06513, EC 4.2.1.46). Catalysed by dTDP-glucose 4,6-dehydratase: rfbB (KSS90_24245).
